MapMan bin: Photosynthesis > photophosphorylation > photosystem II > repair and reassembly cycle > assembly factor (LQY1)
Species: Solanum lycopersicum
Database: MapMan bin assignment (MapMan store resource 539)
Identifier: 1.1.1.4.9
Parent bin: Photosynthesis > photophosphorylation > photosystem II > repair and reassembly cycle

Genes assigned to this bin (1):
- SPA (protein SPA)
